CTP biosynthesis via de novo pathway in Dialister histaminiformans

Class: Pyrimidine metabolism. Proteins placed by automatic annotation (unreviewed entries).

Sub-pathway: UDP from UMP (UMPK route)
Step 1 of 1: UMP kinase (EC 2.7.4.22). Genes: pyrH (SAMN02910343_01538, A0A1G5WRZ8)
  UMP + ATP = UDP + ADP [RHEA:24400]

Sub-pathway: CTP from UDP
Step 2 of 2: CTP synthase (glutamine hydrolyzing) (EC 6.3.4.2). Genes: pyrG (SAMN02910343_01469, A0A1G5WPK8)
  UTP + L-glutamine + ATP + H2O = CTP + L-glutamate + ADP + phosphate + 2 H(+) [RHEA:26426]
  L-glutamine + H2O = L-glutamate + NH4(+) [RHEA:15889]
  UTP + NH4(+) + ATP = CTP + ADP + phosphate + 2 H(+) [RHEA:16597]
